Malonyl-CoA biosynthesis in Xanthomonas cerealis pv. cerealis

Class: Lipid metabolism. Proteins placed by automatic annotation (unreviewed entries).

Sub-pathway: malonyl-CoA from acetyl-CoA
Step 1 of 1: biotin carboxylase (EC 6.3.4.14). Genes: accC (E4A48_15280, A0A514EFP9)
  N(6)-biotinyl-L-lysyl-[protein] + hydrogencarbonate + ATP = N(6)-carboxybiotinyl-L-lysyl-[protein] + ADP + phosphate + H(+) [RHEA:13501]
Step 1 of 1: acetyl-CoA carboxytransferase (EC 2.1.3.15). Genes: accA (E4A48_04095, A0A514EAA9), accD (E4A48_10485, A0A514EDG4)
  N(6)-carboxybiotinyl-L-lysyl-[protein] + acetyl-CoA = N(6)-biotinyl-L-lysyl-[protein] + malonyl-CoA [RHEA:54728]
